Organism: Kluyvera genomosp. 2. Proteins placed by automatic annotation (unreviewed entries).

Other members. Genes: mdoD (C8256_17970, A0A2T2XYP7), mdoH (C8256_09835, A0A2T2Y2W0), mdoC (C8256_09825, A0A2T2Y2X3), mdoG (C8256_09830, A0A2T2Y2Z6)

Pathway: osmoregulated periplasmic glucan (OPG) biosynthesis (glycan metabolism) in Kluyvera genomosp. 2.
